Glycine, serine and threonine metabolism in Drosophila yakuba
Subsystem of Path2Models BMID000000140701, a genome-scale metabolic model of Drosophila yakuba. It holds 36 reactions and 30 genes.
The model assigns no subsystems; reactions are grouped by the KEGG pathway of their KEGG reaction, so a group may be only a fragment of its pathway. Arrows are two-way because the pipeline did not curate directions.

reaction | equation | compartment | EC | gene rule | PMID
MNXR1363_i: L-serine hydro-lyase (adding homocysteine; L-cystathionine-forming) | H2O + L-cystathionine dizwitterion <=> homocysteine zwitterion + L-serine | intracellular | 4.2.1.22 | LOC6526135 | -
MNXR949_i: Trimethylaminoacetate:L-homosysteine S-methyltransferase | homocysteine zwitterion + betaine <=> N,N-dimethylglycine zwitterion + L-methionine zwitterion | intracellular | 2.1.1.5 | LOC6529637 or LOC6529636 | -
MNXR5465_i: L-Serine:glyoxylate aminotransferase | L-serine + glyoxylate <=> glycine + 3-hydroxypyruvate | intracellular | 2.6.1.45 | Agxt | -
MNXR5056_i: L-Allothreonine acetaldehyde-lyase | glycine + acetaldehyde <=> L-allothreonine zwitterion | intracellular | 4.1.2.48, 4.1.2.49, 4.1.2.5 | LOC6537907 | -
MNXR59169_i: sarcosine:electron-transfer flavoprotein oxidoreductase (demethylating) | H2O + Electron-transferring flavoprotein + sarcosine <=> a reduced electron-transfer flavoprotein + glycine + formaldehyde | intracellular | 1.5.8.3 | Sardh | -
MNXR4772_i: sarcosine:oxygen oxidoreductase (demethylating) | H2O + sarcosine + dioxygen <=> hydrogen peroxide + glycine + formaldehyde | intracellular | 1.5.3.1 | Sardh | -
MNXR2619_i: 5,10-Methylenetetrahydrofolate:glycine hydroxymethyltransferase | (6R)-5,10-methylenetetrahydrofolate + H2O + glycine <=> L-serine + (6S)-5,6,7,8-tetrahydrofolate | intracellular | 2.1.2.1 | Shmt or LOC6527171 | -
MNXR4896_i: L-Serine:pyruvate aminotransferase | pyruvate + L-serine <=> L-alanine zwitterion + 3-hydroxypyruvate | intracellular | 2.6.1.51 | Agxt | -
MNXR2769_i: D-Glycerate:NAD+ 2-oxidoreductase | H(+) + NADH(2-) + 3-hydroxypyruvate <=> D-glycerate + NAD(+) | intracellular | 1.1.1.26, 1.1.1.29, 1.1.1.79, 1.1.1.81 | LOC6537524 | -
MNXR2756_i: ATP:(R)-glycerate 3-phosphotransferase | H(+) + 3-phospho-D-glycerate + ADP <=> D-glycerate + ATP | intracellular | 2.7.1.31 | LOC6526568 | -
MNXR3016_i: D-Glycerate:NADP+ 2-oxidoreductase | H(+) + 3-hydroxypyruvate + NADPH <=> D-glycerate + NADP(+) | intracellular | 1.1.1.79, 1.1.1.81, 1.1.1.92 | LOC6537524 | -
MNXR947_i: p-Cumic alcohol:NADP+ oxidoreductase | H2O + betaine aldehyde + NADP(+) <=> 2 H(+) + betaine + NADPH | intracellular | 1.2.1.8 | Aldh7A1 | -
MNXR946_i: p-cumic alcohol:NAD+ oxidoreductase | H2O + betaine aldehyde + NAD(+) <=> 2 H(+) + NADH(2-) + betaine | intracellular | 1.2.1.3, 1.2.1.8 | Aldh7A1 | -
MNXR4184_i: 3-Phospho-D-glycerate:NAD+ 2-oxidoreductase | H(+) + NADH(2-) + 3-phospho-hydroxypyruvate <=> 3-phospho-D-glycerate + NAD(+) | intracellular | 1.1.1.95 | LOC6527250 | -
MNXR4195_i: 2-Phospho-D-glycerate 2,3-phosphomutase | 3-phospho-D-glycerate <=> 2-phospho-D-glycerate | intracellular | 5.4.2.1, 5.4.2.4 | LOC6538086 or LOC6536776 | -
MNXR5057_i: L-threonine:NAD+ oxidoreductase | 2 H(+) + NADH(2-) + L-2-amino-3-oxobutanoate <=> L-threonine zwitterion + NAD(+) | intracellular | 1.1.1.103 | Tdh or Dyak_GE23237 | -
MNXR2572_i: dihydrolipoylprotein:NAD+ oxidoreductase | H(+) + NADH(2-) + lipoylprotein <=> dihydrolipoylprotein + NAD(+) | intracellular | 1.8.1.4 | LOC6534274 | -
MNXR55550_i: S-aminomethyldihydrolipoylprotein:(6S)-tetrahydrofolate aminomethyltransferase (ammonia-forming) | NH4(+) + dihydrolipoylprotein + (6R)-5,10-methylenetetrahydrofolate <=> (6S)-5,6,7,8-tetrahydrofolate + S(8)-aminomethyldihydrolipoylprotein | intracellular | 2.1.2.10 | LOC6527171 or Shmt | -
MNXR55549_i: glycine:lipoylprotein oxidoreductase (decarboxylating and acceptor-aminomethylating) | CO(2) + S(8)-aminomethyldihydrolipoylprotein <=> glycine + lipoylprotein | intracellular | 1.4.4.2 | LOC6536500 | -
MNXR5055_i: L-threonine acetaldehyde-lyase (glycine-forming) | glycine + acetaldehyde <=> L-threonine zwitterion | intracellular | 4.1.2.48, 4.1.2.5 | LOC6537907 | -
MNXR5058_i: L-threonine ammonia-lyase (2-oxobutanoate-forming) | NH4(+) + 2-oxobutanoate <=> L-threonine zwitterion | intracellular | 4.3.1.19 | LOC6536346 | -
MNXR2774_i: glycine:oxygen oxidoreductase (deaminating) | H2O + glycine + dioxygen <=> NH4(+) + hydrogen peroxide + glyoxylate | intracellular | 1.4.3.19, 1.4.3.3 | Daao2 or Agxt or LOC6535182 | -
MNXR33777_i: Glycine:2-oxoglutarate aminotransferase | 2-oxoglutarate + glycine <=> glyoxylate + L-glutamate | intracellular | 2.6.1.4, 2.6.1.44 | Agxt or LOC6535182 or Daao2 | -
MNXR32268_i: 3-Phosphoserine:2-oxoglutarate aminotransferase | 2-oxoglutarate + O-phospho-L-serine <=> 3-phospho-hydroxypyruvate + L-glutamate | intracellular | 2.6.1.52 | LOC6538078 | -
MNXR14580_i: Glycine:ferricytochrome-c oxidoreductase (deaminating) | H2O + 2 ferricytochrome c + glycine <=> 2 H(+) + NH4(+) + 2 ferrocytochrome c + glyoxylate | intracellular | 1.4.2.1 | Daao2 or Agxt or LOC6535182 | -
MNXR1358_i: L-cystathionine cysteine-lyase (deaminating; 2-oxobutanoate-forming) | H2O + L-cystathionine dizwitterion <=> NH4(+) + 2-oxobutanoate + L-cysteine zwitterion | intracellular | 4.4.1.1 | Cth | -
MNXR35532_i: L-serine hydro-lyase (adding hydrogen sulfide, L-cysteine-forming) | H2O + L-cysteine zwitterion <=> H(+) + L-serine + hydrogen sulfide | intracellular | 4.2.1.22, 4.4.1.1 | LOC6526135 | -
MNXR4486_i: O-phospho-L-serine phosphohydrolase | H2O + O-phospho-L-serine <=> L-serine + phosphate | intracellular | 3.1.3.2, 3.1.3.26, 3.1.3.3, 3.1.3.8 | aay | -
MNXR4812_i: L-serine ammonia-lyase | NH4(+) + pyruvate <=> L-serine | intracellular | 4.2.1.13, 4.3.1.15, 4.3.1.17, 4.3.1.19 | LOC6536346 | -
MNXR314_i: aminoacetone:oxygen oxidoreductase(deaminating) | NH4(+) + hydrogen peroxide + methylglyoxal <=> ammonioacetone + H2O + dioxygen | intracellular | 1.4.3.21, 1.4.3.4 | shps | -
MNXR2743_i: Acetyl-CoA:glycine C-acetyltransferase | H(+) + CoA + L-2-amino-3-oxobutanoate <=> acetyl-CoA(4-) + glycine | intracellular | 2.3.1.29, 2.3.1.37 | Gcat | -
MNXR628_i: succinyl-CoA:glycine C-succinyltransferase (decarboxylating) | H(+) + glycine + succinyl-CoA(5-) <=> CoA + CO(2) + 5-aminolevulinate | intracellular | 2.3.1.37 | Alas | -
MNXR2795_i: S-Adenosyl-L-methionine:glycine N-methyltransferase | H(+) + S-adenosyl-L-homocysteine + sarcosine <=> S-adenosyl-L-methionine + glycine | intracellular | 2.1.1.156, 2.1.1.162, 2.1.1.20 | LOC6536857 | -
MNXR1151_i: R08557 | H(+) + NADH(2-) + betaine aldehyde <=> NAD(+) + choline | intracellular | 1.1.1.-, 1.1.1.1, 1.1.99.1 | LOC120321921 or Gld | -
MNXR56289_i: choline:acceptor 1-oxidoreductase | choline + an oxidized electron acceptor <=> AH2 + betaine aldehyde | intracellular | 1.1.99.1 | LOC120321921 or Gld | -
MNXR18214_i: R08558 | H(+) + betaine aldehyde + NADPH <=> NADP(+) + choline | intracellular | 1.1.1.-, 1.1.1.1 | LOC120321921 or Gld | -

Genes: LOC6538086, LOC6536776, LOC120321921, Gld, Aldh7A1, LOC6526568, Agxt, LOC6527250, LOC6526135, Cth, LOC6537907, LOC6538078, Sardh, aay, Shmt, LOC6527171, LOC6536346, Daao2, LOC6535182, Tdh, Dyak_GE23237, Gcat, LOC6536500, Alas, shps, LOC6537524, LOC6534274, LOC6536857, LOC6529637, LOC6529636